Path2Models BMID000000140759: Indole alkaloid biosynthesis
Organism: Drosophila virilis
1 reaction and 1 gene.
The model assigns no subsystems; reactions are grouped by the KEGG pathway of their KEGG reaction, so a group may be only a fragment of its pathway. Arrows are two-way because the pipeline did not curate directions.

1. L-Tryptophan decarboxy-lyase, EC 4.1.1.28
   H(+) + L-tryptophan zwitterion ⇌ CO(2) + tryptaminium  (intracellular)
   Genes: Ddc [Dvir_GJ17995]